Organism: Bailinhaonella thermotolerans. Proteins placed by automatic annotation (unreviewed entries).

Member: N-acetylmuramic acid 6-phosphate etherase (EC 4.2.1.126). Genes: murQ (D5H75_14845, A0A3A4B5S1)
  N-acetyl-D-muramate 6-phosphate + H2O = N-acetyl-D-glucosamine 6-phosphate + (R)-lactate [RHEA:26410]

Pathway: N-acetylmuramate degradation (amino-sugar metabolism) in Bailinhaonella thermotolerans.
